Organism: Mobiluncus curtisii ATCC 43063. Proteins placed by automatic annotation (unreviewed entries).

Sub-pathway: dUMP from dCTP
Step 1 of 1: dCTP deaminase (dUMP-forming) (EC 3.5.4.30). Genes: dcd (HMPREF0573_10559, D6ZJH9)
  dCTP + 2 H2O = dUMP + NH4(+) + diphosphate [RHEA:19205]

Pathway: dUMP biosynthesis (pyrimidine metabolism) in Mobiluncus curtisii ATCC 43063.
